Lipopolysaccharide Biosynthesis / Recycling in Chryseobacterium chaponense DSM 23145
Subsystem of EMBL GEMs Chryseobacterium chaponense DSM 23145, a genome-scale metabolic model of Chryseobacterium chaponense DSM 23145. It holds 17 reactions and 14 genes.
The model file names no subsystems; reactions are grouped by the subsystem or pathway that their identifiers have in BiGG, VMH, KEGG or MetaCyc, so a group may be only a fragment of its pathway.

1. 3-deoxy -D-manno-octulosonic -acid 8-phosphate synthase (KDOPS), EC 2.5.1.55
   D-Arabinose 5-phosphate + H2O + Phosphoenolpyruvate => 3-Deoxy-D-manno-octulosonate 8-phosphate + Phosphate  (cytosol)
   Genes: WP_076385861.1

2. 3-deoxy-manno-octulosonate-8-phosphatase (KDOPP), EC 3.1.3.45
   H2O + 3-Deoxy-D-manno-octulosonate 8-phosphate => 3-Deoxy-D-manno-2-octulosonate + Phosphate  (cytosol)
   Genes: WP_076386774.1

3. 3-deoxy-manno-octulosonate cytidylyltransferase (KDOCT2), EC 2.7.7.38
   CTP + 3-Deoxy-D-manno-2-octulosonate => CMP-3-deoxy-D-manno-octulosonate + Diphosphate  (cytosol)
   Genes: WP_076385603.1

4. 3-deoxy-D-manno-octulosonic acid transferase (MOAT), EC 2.4.99.12
   CMP-3-deoxy-D-manno-octulosonate + 2,3,2'3'-Tetrakis(beta-hydroxymyristoyl)-D-glucosaminyl-1,6-beta-D-glucosamine 1,4'-bisphosphate => CMP + H+ + KDO-lipid IV(A)  (cytosol)
   Genes: WP_076387311.1

5. 3-deoxy-D-manno-octulosonic acid transferase (MOAT2), EC 2.4.99.13
   CMP-3-deoxy-D-manno-octulosonate + KDO-lipid IV(A) => CMP + H+ + KDO(2)-lipid IV(A)  (cytosol)
   Genes: WP_076387311.1

6. Endotoxin Synthesis (lauroyl transferase) (EDTXS1), EC 2.3.1.241
   Dodecanoyl-ACP (n-C12:0ACP) + KDO(2)-lipid IV(A) => Acyl carrier protein + KDO(2)-lipid IV(A) with laurate  (cytosol)

7. UDP-N-acetylglucosamine acyltransferase (UAGAAT), EC 2.3.1.129
   (R)-3-Hydroxytetradecanoyl-[acyl-carrier protein] + UDP-N-acetyl-D-glucosamine <=> Acyl carrier protein + UDP-3-O-(3-hydroxytetradecanoyl)-N-acetylglucosamine  (cytosol)
   Genes: WP_076384501.1 or (WP_076384135.1 and WP_076384501.1)

8. UDP-3-O-acetylglucosamine deacetylase (UHGADA), EC 3.5.1.108
   H2O + UDP-3-O-(3-hydroxytetradecanoyl)-N-acetylglucosamine => Acetate + UDP-3-O-(3-hydroxytetradecanoyl)-D-glucosamine  (cytosol)
   Genes: WP_076384499.1

9. UDP-3-O-(3-hydroxymyristoyl)glucosamine acyltransferase (U23GAAT), EC 2.3.1.191
   (R)-3-Hydroxytetradecanoyl-[acyl-carrier protein] + UDP-3-O-(3-hydroxytetradecanoyl)-D-glucosamine => Acyl carrier protein + H+ + UDP-2,3-bis(3-hydroxytetradecanoyl)glucosamine  (cytosol)
   Genes: WP_076384497.1

10. Lipid A disaccaride synthase (LPADSS), EC 2.4.1.182
   2,3-Bis(3-hydroxytetradecanoyl)-beta-D-glucosaminyl 1-phosphate + UDP-2,3-bis(3-hydroxytetradecanoyl)glucosamine => H+ + Lipid A Disaccharide + UDP  (cytosol)
   Genes: WP_076385110.1

11. Tetraacyldisaccharide 4'kinase (TDSK), EC 2.7.1.130
   ATP + Lipid A Disaccharide => ADP + H+ + 2,3,2'3'-Tetrakis(beta-hydroxymyristoyl)-D-glucosaminyl-1,6-beta-D-glucosamine 1,4'-bisphosphate  (cytosol)
   Genes: WP_076385225.1

12. UDP-sugar hydrolase (USHD), EC 3.6.1.54
   H2O + UDP-2,3-bis(3-hydroxytetradecanoyl)glucosamine => 2 H+ + 2,3-Bis(3-hydroxytetradecanoyl)-beta-D-glucosaminyl 1-phosphate + UMP  (cytosol)
   Genes: WP_076387737.1

13. Endotoxin Synthesis (myristoyl transferase) (EDTXS2), EC 2.3.1.243
   KDO(2)-lipid IV(A) with laurate + Myristoyl-ACP (n-C14:0ACP) => Acyl carrier protein + KDO(2)-lipid (A)  (cytosol)

14. Lipid A transport via ABC system (periplasm) (LIPAabcpp)
   ATP [cytosol] + H2O [cytosol] + KDO(2)-lipid (A) [cytosol] => ADP [cytosol] + H+ [cytosol] + Phosphate [cytosol] + KDO(2)-lipid (A) [periplasm]
   Genes: WP_076387198.1 or WP_076388618.1

15. Phosphoethanolamine transferase (c-C16:1) (PETNT161pp)
   KDO(2)-lipid (A) + Phosphatidylethanolamine (dihexadec-9enoyl, n-C16:1) => 1,2-Diacyl-sn-glycerol (dihexadec-9-enoyl, n-C16:1) + Phosphoethanolamine KDO(2)-lipid (A)  (periplasm)
   Genes: WP_076386567.1

16. Phosphoethanolamine lipid A transport via vector (periplasm to extracellular) (ENLIPAtex)
   Phosphoethanolamine KDO(2)-lipid (A) [periplasm] => Phosphoethanolamine KDO(2)-lipid (A) [extracellular space]

17. Phosphoethanolamine transferase (c-C16:1) (PETNT181pp)
   KDO(2)-lipid (A) + Phosphatidylethanolamine (dioctadec-11-enoyl, n-C18:1) => 1,2-Diacyl-sn-glycerol (dioctadec-11-enoyl, n-C18:1) + Phosphoethanolamine KDO(2)-lipid (A)  (periplasm)
   Genes: WP_076386567.1

Genes: WP_076385603.1, WP_076386774.1, WP_076385861.1, WP_076387198.1, WP_076388618.1, WP_076385110.1, WP_076387311.1, WP_076386567.1, WP_076385225.1, WP_076384497.1, WP_076384501.1, WP_076384135.1, WP_076384499.1, WP_076387737.1